Pentose and glucuronate interconversions in unclassified Ruminococcaceae (metagenomic species pangenome msp_1177)
Subsystem of Gut microbiome atlas model msp_1177, a genome-scale metabolic model of unclassified Ruminococcaceae (metagenomic species pangenome msp_1177). It holds 5 reactions.
The model file names no subsystems; reactions are grouped by the subsystem or pathway that their identifiers have in BiGG, VMH, KEGG or MetaCyc, so a group may be only a fragment of its pathway.

1. UTP:alpha-D-glucose-1-phosphate uridylyltransferase, EC 2.7.7.9
   UTP + Glucose-1-phosphate <=> PPi + UDP-glucose  (cytosol)

2. L-Arabitol:NAD+ 1-oxidoreductase, EC 1.1.1.21
   NADH + H+ + L-Arabinose => NAD + L-Lyxitol  (cytosol)

3. L-Arabitol:NADP+ 1-oxidoreductase, EC 1.1.1.21
   NADPH + H+ + L-Arabinose => NADP + L-Lyxitol  (cytosol)

4. L-Arabinose ketol-isomerase, EC 5.3.1.4
   L-Arabinose <=> L-Ribulose  (cytosol)

5. beta-D-Glucuronoside glucuronosohydrolase, EC 3.2.1.31
   H2O + Glucuronide => Alcohol + Glucuronate  (cytosol)